Pathway: Lipoic acid metabolism - Haliscomenobacter hydrossis
KEGG pathway hhy00785
Organism: Haliscomenobacter hydrossis (Prokaryotes > Bacteria > Bacteroidota > Haliscomenobacter)
Genes are placed on KEGG's reference pathway by orthology. The organism may not use every step.
Class: Metabolism > Metabolism of cofactors and vitamins

Pyruvate oxidation, pyruvate => acetyl-CoA (module M00307, complete in this genome)
Step 1: Pyruvate + Thiamin diphosphate => 2-(alpha-Hydroxyethyl)thiamine diphosphate. Pyruvate + Thiamin diphosphate <=> 2-(alpha-Hydroxyethyl)thiamine diphosphate + CO2 (R00014, EC 1.2.4.1). Catalysed by pyruvate dehydrogenase E1 component subunit alpha: Halhy_5564; pyruvate dehydrogenase E1 component subunit beta: Halhy_0067.
Step 2: 2-(alpha-Hydroxyethyl)thiamine diphosphate + Enzyme N6-(lipoyl)lysine <=> [Dihydrolipoyllysine-residue acetyltransferase] S-acetyldihydrolipoyllysine + Thiamin diphosphate (R03270, EC 1.2.4.1). Catalysed by pyruvate dehydrogenase E1 component subunit alpha: Halhy_5564; pyruvate dehydrogenase E1 component subunit beta: Halhy_0067.
Step 3: [Dihydrolipoyllysine-residue acetyltransferase] S-acetyldihydrolipoyllysine => Acetyl-CoA + Enzyme N6-(dihydrolipoyl)lysine. Acetyl-CoA + Enzyme N6-(dihydrolipoyl)lysine <=> CoA + [Dihydrolipoyllysine-residue acetyltransferase] S-acetyldihydrolipoyllysine (R02569, EC 2.3.1.12). Catalysed by pyruvate dehydrogenase E2 component (dihydrolipoyllysine-residue acetyltransferase): Halhy_4264.
* Alternative to steps 1-3: Pyruvate => Acetyl-CoA. Pyruvate + CoA + NAD+ <=> Acetyl-CoA + CO2 + NADH + H+ (R00209, EC 1.2.1.104). Catalysed by pyruvate dehydrogenase E1 component subunit alpha: Halhy_5564; pyruvate dehydrogenase E1 component subunit beta: Halhy_0067; dihydrolipoyl dehydrogenase: Halhy_5879, Halhy_3353; pyruvate dehydrogenase E2 component (dihydrolipoyllysine-residue acetyltransferase): Halhy_4264. Alternatively: 2 Reduced ferredoxin + Acetyl-CoA + CO2 + 2 H+ <=> 2 Oxidized ferredoxin + Pyruvate + CoA (R01196, EC 1.2.7.1). Catalysed by pyruvate-ferredoxin/flavodoxin oxidoreductase: Halhy_6513. Alternatively: Pyruvate + CoA + Oxidized flavodoxin <=> Acetyl-CoA + CO2 + Reduced flavodoxin (R10866, EC 1.2.8.1). Catalysed by pyruvate-ferredoxin/flavodoxin oxidoreductase: Halhy_6513.
Step 4: Enzyme N6-(dihydrolipoyl)lysine <=> Enzyme N6-(lipoyl)lysine. Enzyme N6-(dihydrolipoyl)lysine + NAD+ <=> Enzyme N6-(lipoyl)lysine + NADH + H+ (R07618, EC 1.8.1.4). Catalysed by dihydrolipoyl dehydrogenase: Halhy_5879, Halhy_3353.

Lipoic acid biosynthesis, plants and bacteria, octanoyl-ACP => dihydrolipoyl-E2/H (module M00881, complete in this genome)
Step 1: Octanoyl-[acp] => [Lipoyl-carrier protein E2]-N6-octanoyl-L-lysine. Octanoyl-[acp] + Lipoyl-carrier protein E2 <=> [Lipoyl-carrier protein E2]-N6-octanoyl-L-lysine + Acyl-carrier protein (R12427, EC 2.3.1.181). Catalysed by lipoyl(octanoyl) transferase: Halhy_6372.
Step 2: [Lipoyl-carrier protein E2]-N6-octanoyl-L-lysine => Enzyme N6-(dihydrolipoyl)lysine. [Lipoyl-carrier protein E2]-N6-octanoyl-L-lysine + [Fe-S] cluster scaffold protein carrying a [4Fe-4S]2+ cluster + 2 S-Adenosyl-L-methionine + 2 Reduced [2Fe-2S] ferredoxin + 8 H+ <=> Enzyme N6-(dihydrolipoyl)lysine + [Fe-S] cluster scaffold protein + 2 Hydrogen sulfide + 4 Fe2+ + 2 L-Methionine + 2 5'-Deoxyadenosine + 2 Oxidized [2Fe-2S] ferredoxin (R12423, EC 2.8.1.8). Catalysed by lipoyl synthase: Halhy_1892.
Step 3: From the substrate of step 1: Octanoyl-[acp] => [Glycine cleavage system H]-N6-octanoyl-L-lysine. Octanoyl-[acp] + Glycine cleavage system H <=> [Glycine cleavage system H]-N6-octanoyl-L-lysine + Acyl-carrier protein (R12428, EC 2.3.1.181). Catalysed by lipoyl(octanoyl) transferase: Halhy_6372.
Step 4: [Glycine cleavage system H]-N6-octanoyl-L-lysine => Dihydrolipoylprotein. [Glycine cleavage system H]-N6-octanoyl-L-lysine + [Fe-S] cluster scaffold protein carrying a [4Fe-4S]2+ cluster + 2 S-Adenosyl-L-methionine + 2 Reduced [2Fe-2S] ferredoxin + 8 H+ <=> Dihydrolipoylprotein + [Fe-S] cluster scaffold protein + 2 Hydrogen sulfide + 4 Fe2+ + 2 L-Methionine + 2 5'-Deoxyadenosine + 2 Oxidized [2Fe-2S] ferredoxin (R12424, EC 2.8.1.8). Catalysed by lipoyl synthase: Halhy_1892.

Glycine cleavage system (module M00621, complete in this genome)
Step 1: Glycine + Lipoylprotein <=> [Protein]-S8-aminomethyldihydrolipoyllysine + CO2 (R03425, EC 1.4.4.2). Catalysed by glycine cleavage system P protein (glycine dehydrogenase): Halhy_0419.
Step 2: [Protein]-S8-aminomethyldihydrolipoyllysine + Tetrahydrofolate <=> Dihydrolipoylprotein + 5,10-Methylenetetrahydrofolate + Ammonia (R04125, EC 2.1.2.10). Catalysed by glycine cleavage system T protein (aminomethyltransferase): Halhy_3617.
Step 3: Dihydrolipoylprotein <=> Lipoylprotein. Dihydrolipoylprotein + NAD+ <=> Lipoylprotein + NADH + H+ (R03815, EC 1.8.1.4). Catalysed by dihydrolipoyl dehydrogenase: Halhy_5879, Halhy_3353.
Step 4: From the substrate of step 2: Glycine + Tetrahydrofolate => Ammonia + 5,10-Methylenetetrahydrofolate. Glycine + Tetrahydrofolate + NAD+ <=> 5,10-Methylenetetrahydrofolate + Ammonia + CO2 + NADH + H+ (R01221, EC 1.4.1.27). Catalysed by glycine cleavage system P protein (glycine dehydrogenase): Halhy_0419; dihydrolipoyl dehydrogenase: Halhy_5879, Halhy_3353; glycine cleavage system T protein (aminomethyltransferase): Halhy_3617; glycine cleavage system H protein: Halhy_2000.

Further reactions
* 2-Oxoglutarate + Thiamin diphosphate => 3-Carboxy-1-hydroxypropyl-ThPP. 2-Oxoglutarate + Thiamin diphosphate <=> 3-Carboxy-1-hydroxypropyl-ThPP + CO2 (R00621, EC 1.2.4.2). Catalysed by 2-oxoglutarate dehydrogenase E1 component: Halhy_4276.
* 3-Carboxy-1-hydroxypropyl-ThPP + Enzyme N6-(lipoyl)lysine <=> [Dihydrolipoyllysine-residue succinyltransferase] S-succinyldihydrolipoyllysine + Thiamin diphosphate (R03316, EC 1.2.4.2). Catalysed by 2-oxoglutarate dehydrogenase E1 component: Halhy_4276.
* Links Thiamin diphosphate + 3-Methyl-2-oxobutanoic acid and 2-Methyl-1-hydroxypropyl-ThPP. 3-Methyl-2-oxobutanoic acid + Thiamin diphosphate <=> 2-Methyl-1-hydroxypropyl-ThPP + CO2 (R07599, EC 1.2.4.4). Catalysed by 2-oxoisovalerate dehydrogenase E1 component: Halhy_4126, Halhy_3056.
* Links 2-Methyl-1-hydroxypropyl-ThPP + Enzyme N6-(lipoyl)lysine and Thiamin diphosphate + [Dihydrolipoyllysine-residue (2-methylpropanoyl)transferase] S-(2-methylpropanoyl)dihydrolipoyllysine. 2-Methyl-1-hydroxypropyl-ThPP + Enzyme N6-(lipoyl)lysine <=> [Dihydrolipoyllysine-residue (2-methylpropanoyl)transferase] S-(2-methylpropanoyl)dihydrolipoyllysine + Thiamin diphosphate (R07600, EC 1.2.4.4). Catalysed by 2-oxoisovalerate dehydrogenase E1 component: Halhy_4126, Halhy_3056.
* Links Thiamin diphosphate + 4-Methyl-2-oxopentanoate and 3-Methyl-1-hydroxybutyl-ThPP. 4-Methyl-2-oxopentanoate + Thiamin diphosphate <=> 3-Methyl-1-hydroxybutyl-ThPP + CO2 (R07601, EC 1.2.4.4). Catalysed by 2-oxoisovalerate dehydrogenase E1 component: Halhy_4126, Halhy_3056.
* Links 3-Methyl-1-hydroxybutyl-ThPP + Enzyme N6-(lipoyl)lysine and Thiamin diphosphate + [Dihydrolipoyllysine-residue (2-methylpropanoyl)transferase] S-(3-methylbutanoyl)dihydrolipoyllysine. 3-Methyl-1-hydroxybutyl-ThPP + Enzyme N6-(lipoyl)lysine <=> [Dihydrolipoyllysine-residue (2-methylpropanoyl)transferase] S-(3-methylbutanoyl)dihydrolipoyllysine + Thiamin diphosphate (R07602, EC 1.2.4.4). Catalysed by 2-oxoisovalerate dehydrogenase E1 component: Halhy_4126, Halhy_3056.
* Links Thiamin diphosphate + (S)-3-Methyl-2-oxopentanoic acid and 2-Methyl-1-hydroxybutyl-ThPP. (S)-3-Methyl-2-oxopentanoic acid + Thiamin diphosphate <=> 2-Methyl-1-hydroxybutyl-ThPP + CO2 (R07603, EC 1.2.4.4). Catalysed by 2-oxoisovalerate dehydrogenase E1 component: Halhy_4126, Halhy_3056.
* Links 2-Methyl-1-hydroxybutyl-ThPP + Enzyme N6-(lipoyl)lysine and Thiamin diphosphate + [Dihydrolipoyllysine-residue (2-methylpropanoyl)transferase] S-(2-methylbutanoyl)dihydrolipoyllysine. 2-Methyl-1-hydroxybutyl-ThPP + Enzyme N6-(lipoyl)lysine <=> [Dihydrolipoyllysine-residue (2-methylpropanoyl)transferase] S-(2-methylbutanoyl)dihydrolipoyllysine + Thiamin diphosphate (R07604, EC 1.2.4.4). Catalysed by 2-oxoisovalerate dehydrogenase E1 component: Halhy_4126, Halhy_3056.
* [Dihydrolipoyllysine-residue succinyltransferase] S-glutaryldihydrolipoyllysine => Enzyme N6-(dihydrolipoyl)lysine + Glutaryl-CoA. Glutaryl-CoA + Enzyme N6-(dihydrolipoyl)lysine <=> CoA + [Dihydrolipoyllysine-residue succinyltransferase] S-glutaryldihydrolipoyllysine (R02571, EC 2.3.1.61). Catalysed by 2-oxoglutarate dehydrogenase E2 component (dihydrolipoamide succinyltransferase): Halhy_3215, Halhy_3578.
* [Dihydrolipoyllysine-residue succinyltransferase] S-succinyldihydrolipoyllysine => Succinyl-CoA + Enzyme N6-(dihydrolipoyl)lysine. Succinyl-CoA + Enzyme N6-(dihydrolipoyl)lysine <=> CoA + [Dihydrolipoyllysine-residue succinyltransferase] S-succinyldihydrolipoyllysine (R02570, EC 2.3.1.61). Catalysed by 2-oxoglutarate dehydrogenase E2 component (dihydrolipoamide succinyltransferase): Halhy_3215, Halhy_3578.

Modules complete in this genome
* Glycine cleavage system (M00621)
* Pyruvate oxidation, pyruvate => acetyl-CoA (M00307)
* Lipoic acid biosynthesis, plants and bacteria, octanoyl-ACP => dihydrolipoyl-E2/H (M00881)
